Organism: Natronomonas salsuginis. Proteins placed by automatic annotation (unreviewed entries).

Sub-pathway: 1,4-dihydroxy-2-naphthoate from chorismate
Step 2 of 7: 2-succinyl-5-enolpyruvyl-6-hydroxy-3-cyclohexene-1-carboxylic-acid synthase (EC 2.2.1.9). Genes: menD (DM868_03410, A0A4U5JF77)
  isochorismate + 2-oxoglutarate + H(+) = 5-enolpyruvoyl-6-hydroxy-2-succinyl-cyclohex-3-ene-1-carboxylate + CO2 [RHEA:25593]
Step 4 of 7: o-succinylbenzoate synthase (EC 4.2.1.113). Genes: menC (DM868_03450, A0A4U5JK42)
  (1R,6R)-6-hydroxy-2-succinyl-cyclohexa-2,4-diene-1-carboxylate = 2-succinylbenzoate + H2O [RHEA:10196]
Step 6 of 7: 1,4-dihydroxy-2-naphthoyl-CoA synthase (EC 4.1.3.36). Genes: menB (DM868_03435, A0A4U5JG03)
  2-succinylbenzoyl-CoA + H(+) = 1,4-dihydroxy-2-naphthoyl-CoA + H2O [RHEA:26562]

Pathway: 1,4-dihydroxy-2-naphthoate biosynthesis (quinol/quinone metabolism) in Natronomonas salsuginis.
